CTP biosynthesis via de novo pathway in Fontimonas thermophila

Class: Pyrimidine metabolism. Proteins placed by automatic annotation (unreviewed entries).

Sub-pathway: UDP from UMP (UMPK route)
Step 1 of 1: UMP kinase (EC 2.7.4.22). Genes: pyrH (SAMN04488120_1029, A0A1I2HN88)
  UMP + ATP = UDP + ADP [RHEA:24400]

Sub-pathway: CTP from UDP
Step 2 of 2: CTP synthase (glutamine hydrolyzing) (EC 6.3.4.2). Genes: pyrG (SAMN04488120_10225, A0A1I2HJ67)
  UTP + L-glutamine + ATP + H2O = CTP + L-glutamate + ADP + phosphate + 2 H(+) [RHEA:26426]
  UTP + NH4(+) + ATP = CTP + ADP + phosphate + 2 H(+) [RHEA:16597]
  L-glutamine + H2O = L-glutamate + NH4(+) [RHEA:15889]
